Phosphatidylethanolamine biosynthesis in Allosphingorhabdus lutea

Class: Phospholipid metabolism. Proteins placed by automatic annotation (unreviewed entries).

Sub-pathway: phosphatidylethanolamine from CDP-diacylglycerol
Step 2 of 2: phosphatidylserine decarboxylase (EC 4.1.1.65). Genes: psd (LPB140_08550, A0A1L3JCG7)
  a 1,2-diacyl-sn-glycero-3-phospho-L-serine + H(+) = a 1,2-diacyl-sn-glycero-3-phosphoethanolamine + CO2 [RHEA:20828]
